Organism: Oryza sativa Kitaake
Source: MapMan bin assignment (PLAZA 5.0)

Genes assigned to this bin (1):
- OsKitaake02g020500

MapMan bin: Amino acid metabolism > biosynthesis > pyruvate family > pyruvate-derived amino acids > leucine > isopropylmalate isomerase heterodimer > large subunit
Identifier: 4.1.3.2.5.2.1
Parent bin: Amino acid metabolism > biosynthesis > pyruvate family > pyruvate-derived amino acids > leucine > isopropylmalate isomerase heterodimer
